MapMan bin: Redox homeostasis > glutathione-based redox regulation > glutathione degradation > gamma-glutamyl cyclotransferase
Species: Tarenaya hassleriana
Database: MapMan bin assignment (PLAZA 5.0)
Identifier: 10.3.2.1
Parent bin: Redox homeostasis > glutathione-based redox regulation > glutathione degradation

Genes assigned to this bin (3):
- THA.LOC104811222
- THA.LOC104819923
- THA.LOC104813146
